A KEGG organism pathway
Organism: Aspergillus chevalieri (Eukaryotes > Fungi > Ascomycetes > Eurotiomycetes)
Derived from the reference map by orthology, which does not show that the pathway is active here.
Only part of this genome's gene assignments is listed here.

Genes
* ACHE_30535S: uncharacterized protein [K02999; EC 2.7.7.6]
* RPA12 (ACHE_80335A): DNA-directed RNA polymerase I subunit RPA12 [K03000]
* ACR2 (ACHE_80619S): DNA-directed RNA polymerase I subunit RPA2 [K03002; EC 2.7.7.6]
* RPA49 (ACHE_20492A): DNA-directed RNA polymerase I subunit RPA49 [K03005]
* RPB1 (ACHE_30624A): DNA-directed RNA polymerase II subunit RPB1 [K03006; EC 2.7.7.6]
* RPB10 (ACHE_70565A): DNA-directed RNA polymerases I, II, and III subunit RPABC5 [K03007]
* RPB11 (ACHE_40240A): DNA-directed RNA polymerase II subunit RPB11 [K03008]
* RPC10 (ACHE_10248S): DNA-directed RNA polymerases I, II, and III subunit RPABC4 [K03009]
* RPB2 (ACHE_70672S): DNA-directed RNA polymerase II subunit RPB2 [K03010; EC 2.7.7.6]
* RPB3 (ACHE_40795S): DNA-directed RNA polymerase II subunit RPB3 [K03011]
* RPB4 (ACHE_70175A): DNA-directed RNA polymerase II subunit RPB4 [K03012]
* RPB5 (ACHE_30553A): DNA-directed RNA polymerases I, II, and III subunit RPABC1 [K03013]
* RPB6 (ACHE_11702S): DNA-directed RNA polymerases I, II, and III subunit RPABC2 [K03014]
* RPB7 (ACHE_31212A): DNA-directed RNA polymerase II subunit RPB7 [K03015]
* RPB8 (ACHE_41103A): DNA-directed RNA polymerases I, II, and III subunit RPABC3 [K03016]
* RPB9 (ACHE_50383A): DNA-directed RNA polymerase II subunit RPB9 [K03017]
* ACHE_20055S: uncharacterized protein [K03018; EC 2.7.7.6]
* RPC11 (ACHE_11066A): DNA-directed RNA polymerase III subunit RPC11 [K03019]
* RPC19 (ACHE_50200S): DNA-directed RNA polymerases I and III subunit RPAC2 [K03020]
* RET1 (ACHE_11819S): DNA-directed RNA polymerase III core subunit ret1 [K03021; EC 2.7.7.6]
* RPC25 (ACHE_60683S): DNA-directed RNA polymerase III subunit RPC8 [K03022]
* RPC82 (ACHE_60768S): DNA-directed RNA polymerase III subunit RPC3 [K03023]
* RPC34 (ACHE_70666S): DNA-directed RNA polymerase III subunit RPC6 [K03025]
* RPC40 (ACHE_50794A): DNA-directed RNA polymerases I and III subunit RPAC1 [K03027]

The pathway described above: RNA polymerase - Aspergillus chevalieri
KEGG pathway ache03020
Class: Genetic Information Processing > Transcription
